# Protein biosynthesis > organelle machinery > plastidial ribosome > small ribosomal subunit proteome > component psRPS17

Organism: Sorghum bicolor
Source: MapMan bin assignment (PLAZA 5.0)

Genes assigned to this bin (1):
- LOC110436277 (30S ribosomal protein S17, chloroplastic)

Identifier: 17.7.2.2.17
Parent bin: Protein biosynthesis > organelle machinery > plastidial ribosome > small ribosomal subunit proteome
